Organism: Rathayibacter oskolensis. Proteins placed by automatic annotation (unreviewed entries).

Other members. Genes: SAMN06295885_0837 (A0A1X7N6T6)

Pathway: dTDP-L-rhamnose biosynthesis (carbohydrate biosynthesis) in Rathayibacter oskolensis.
